Organism: Brassica napus
Source: MapMan bin assignment (PLAZA 5.0)

Genes assigned to this bin (3):
- A01p20180
- C07p48650
- C01p25320

MapMan bin: Protein modification > phosphorylation > protein aspartate phosphatase superfamily > FCP phosphatase families > subcluster J phosphatase
Identifier: 18.4.26.1.8
Parent bin: Protein modification > phosphorylation > protein aspartate phosphatase superfamily > FCP phosphatase families
